EMBL GEMs Paraburkholderia megapolitana LMG 23650: Central Metabolism
Organism: Paraburkholderia megapolitana LMG 23650
4 reactions and 6 genes.
The model file names no subsystems; reactions are grouped by the subsystem or pathway that their identifiers have in BiGG, VMH, KEGG or MetaCyc, so a group may be only a fragment of its pathway.

- FAD + Glycerol 3-phosphate => Dihydroxyacetone phosphate + FADH2 in the cytosol. Glycerol-3-phosphate dehydrogenase (FAD) (EC 1.1.99.5), encoded by WP_091011062.1.
- H+ + NADPH + Succinic semialdehyde <=> Gamma-hydroxybutyrate + NADP+ in the cytosol. Gamma-hydroxybutyrate dehydrogenase (NADPH) (EC 1.1.1.-, 1.1.1.), encoded by WP_091006162.1.
- Myo-Inositol + NAD+ => H+ + NADH + 2-Inosose in the cytosol. Inositol 2-dehydrogenase (EC 1.1.1.18), encoded by WP_091006348.1 or WP_091014648.1.
- Acetoacetate + Succinyl-CoA => Acetoacetyl-CoA + Succinate in the cytosol. 3-oxoacid CoA-transferase (Succinyl-CoA: acetoacetate) (EC 2.8.3.5), encoded by WP_091020131.1 or (WP_091020131.1 and WP_091020134.1).